L-valine biosynthesis in Streptomyces coelicoflavus

Class: Amino-acid biosynthesis. Proteins placed by automatic annotation (unreviewed entries).

Sub-pathway: L-valine from pyruvate
Step 1 of 4: acetolactate synthase (EC 2.2.1.6). Genes: ilvN (G3I46_07945, A0A6N9UF78), G3I46_07940 (A0A6N9UJS8)
  2 pyruvate + H(+) = (2S)-2-acetolactate + CO2 [RHEA:25249]
Step 2 of 4: ketol-acid reductoisomerase (NADP(+)) (EC 1.1.1.86); ketol-acid reductoisomerase [NAD(P)(+)] (EC 1.1.1.383). Genes: ilvC (G3I46_07950, A0A6N9UMY9)
  (2R)-2,3-dihydroxy-3-methylbutanoate + NADP(+) = (2S)-2-acetolactate + NADPH + H(+) [RHEA:22068]
  (2R,3R)-2,3-dihydroxy-3-methylpentanoate + NADP(+) = (S)-2-ethyl-2-hydroxy-3-oxobutanoate + NADPH + H(+) [RHEA:13493]
Step 3 of 4: dihydroxy-acid dehydratase (EC 4.2.1.9). Genes: ilvD (G3I46_32305, A0A6N9UY90)
  (2R)-2,3-dihydroxy-3-methylbutanoate = 3-methyl-2-oxobutanoate + H2O [RHEA:24809]
  (2R,3R)-2,3-dihydroxy-3-methylpentanoate = (S)-3-methyl-2-oxopentanoate + H2O [RHEA:27694]
Step 4 of 4: branched-chain-amino-acid transaminase (EC 2.6.1.42). Genes: G3I46_06465 (A0A6N9UED4)
  L-valine + 2-oxoglutarate = 3-methyl-2-oxobutanoate + L-glutamate [RHEA:24813]
  L-leucine + 2-oxoglutarate = 4-methyl-2-oxopentanoate + L-glutamate [RHEA:18321]
  L-isoleucine + 2-oxoglutarate = (S)-3-methyl-2-oxopentanoate + L-glutamate [RHEA:24801]
